L-leucine biosynthesis in Actinobaculum massiliense ACS-171-V-Col2

Class: Amino-acid biosynthesis. Proteins placed by automatic annotation (unreviewed entries).

Sub-pathway: L-leucine from 3-methyl-2-oxobutanoate
Step 1 of 4: 2-isopropylmalate synthase (EC 2.3.3.13). Genes: leuA (HMPREF9233_01511, K9EBB7)
  3-methyl-2-oxobutanoate + acetyl-CoA + H2O = (2S)-2-isopropylmalate + CoA + H(+) [RHEA:21524]
Step 4 of 4: branched-chain-amino-acid transaminase (EC 2.6.1.42). Genes: HMPREF9233_00309 (K9EX30)
  L-leucine + 2-oxoglutarate = 4-methyl-2-oxopentanoate + L-glutamate [RHEA:18321]
  L-isoleucine + 2-oxoglutarate = (S)-3-methyl-2-oxopentanoate + L-glutamate [RHEA:24801]
  L-valine + 2-oxoglutarate = 3-methyl-2-oxobutanoate + L-glutamate [RHEA:24813]
